# Biosynthesis of various plant secondary metabolites - Candidatus Kaiserbacteria bacterium NC_groundwater_79_Ag_B-0.1um_58_26
KEGG pathway kbn00999
Organism: Candidatus Kaiserbacteria bacterium NC_groundwater_79_Ag_B-0.1um_58_26 (Prokaryotes > Bacteria > Bacteria incertae sedis > Bacteria candidate phyla)
The steps and any description are KEGG's general ones. This genome's genes are matched to them by orthology.
Class: Metabolism > Biosynthesis of other secondary metabolites

[Reactions]
  L-Methionine => S-Adenosyl-L-methionine. Orthophosphate + Diphosphate + S-Adenosyl-L-methionine <=> ATP + L-Methionine + H2O (R00177, EC 2.5.1.6). Catalysed by S-adenosylmethionine synthetase: metK (HYS26_02090).
  3-Dehydroshikimate => 3,5-Dehydroshikimate. 3-Dehydroshikimate + NADP+ <=> 3,5-Dehydroshikimate + NADPH + H+ (R12885, EC 1.1.1.25). Catalysed by shikimate dehydrogenase: aroE (HYS26_04490).
